Organism: Oryza rufipogon
Source: PlantRegMap
Method: promoter scan with the factor's binding motif, no further support

Genes with the motif in their promoter (294):
EPlORUG00000000162, EPlORUG00000000189, EPlORUG00000000321, EPlORUG00000000403, EPlORUG00000000490, EPlORUG00000000719, EPlORUG00000000810, EPlORUG00000000817, EPlORUG00000000998, EPlORUG00000001069, EPlORUG00000001346, EPlORUG00000001509, EPlORUG00000002286, EPlORUG00000002594, EPlORUG00000002639, EPlORUG00000002742, EPlORUG00000002866, EPlORUG00000002894, EPlORUG00000002918, EPlORUG00000003023, EPlORUG00000003102, ORUFI01G05770, ORUFI01G06410, ORUFI01G07230, ORUFI01G08580,
ORUFI01G08690, ORUFI01G11490, ORUFI01G11640, ORUFI01G13840, ORUFI01G14690, ORUFI01G15900, ORUFI01G16110, ORUFI01G16420, ORUFI01G18260, ORUFI01G18570, ORUFI01G19990, ORUFI01G20610, ORUFI01G23330, ORUFI01G25870, ORUFI01G26920, ORUFI01G27270, ORUFI01G27320, ORUFI01G33010, ORUFI01G34350, ORUFI01G35130, ORUFI01G35150, ORUFI01G35490, ORUFI01G40140, ORUFI01G41760, ORUFI01G43640,
ORUFI01G43750, ORUFI01G43830, ORUFI01G44450, ORUFI01G44590, ORUFI01G45090, ORUFI01G45400, ORUFI01G45630, ORUFI01G45740, ORUFI01G47450, ORUFI01G48630, ORUFI02G01000, ORUFI02G01750, ORUFI02G02420, ORUFI02G02960, ORUFI02G03810, ORUFI02G04640, ORUFI02G04880, ORUFI02G04890, ORUFI02G05390, ORUFI02G06220, ORUFI02G07780, ORUFI02G07860, ORUFI02G08030, ORUFI02G09390, ORUFI02G12380,
ORUFI02G13840, ORUFI02G14150, ORUFI02G14960, ORUFI02G18500, ORUFI02G19040, ORUFI02G20230, ORUFI02G20900, ORUFI02G20960, ORUFI02G21620, ORUFI02G21830, ORUFI02G24670, ORUFI02G24980, ORUFI02G25150, ORUFI02G25160, ORUFI02G26030, ORUFI02G27180, ORUFI02G27660, ORUFI02G28890, ORUFI02G29150, ORUFI02G30300, ORUFI02G30640, ORUFI02G33860, ORUFI02G36150, ORUFI02G37960, ORUFI02G38710,
ORUFI02G38720, ORUFI02G39550, ORUFI02G39570, ORUFI03G01040, ORUFI03G02170, ORUFI03G02590, ORUFI03G04130, ORUFI03G06140, ORUFI03G07340, ORUFI03G07840, ORUFI03G09540, ORUFI03G12530, ORUFI03G14020, ORUFI03G15310, ORUFI03G16480, ORUFI03G18380, ORUFI03G19740, ORUFI03G21730, ORUFI03G22010, ORUFI03G24310, ORUFI03G24760, ORUFI03G25260, ORUFI03G26510, ORUFI03G27450, ORUFI03G28650,
ORUFI03G34910, ORUFI03G35380, ORUFI03G35390, ORUFI03G35650, ORUFI03G36370, ORUFI03G39360, ORUFI03G40640, ORUFI03G42830, ORUFI04G00200, ORUFI04G01820, ORUFI04G02870, ORUFI04G03280, ORUFI04G03310, ORUFI04G04080, ORUFI04G06330, ORUFI04G09790, ORUFI04G11320, ORUFI04G12010, ORUFI04G16710, ORUFI04G18140, ORUFI04G18730, ORUFI04G20970, ORUFI04G24040, ORUFI04G26270, ORUFI05G00530,
ORUFI05G00620, ORUFI05G03330, ORUFI05G04430, ORUFI05G05650, ORUFI05G06500, ORUFI05G06910, ORUFI05G08770, ORUFI05G09070, ORUFI05G11720, ORUFI05G11760, ORUFI05G12700, ORUFI05G13210, ORUFI05G15890, ORUFI05G17940, ORUFI05G20340, ORUFI05G21220, ORUFI05G22240, ORUFI05G23370, ORUFI05G23940, ORUFI05G24320, ORUFI05G24430, ORUFI05G26010, ORUFI05G29700, ORUFI06G03160, ORUFI06G05970,
ORUFI06G07980, ORUFI06G08440, ORUFI06G11280, ORUFI06G18070, ORUFI06G19200, ORUFI06G20760, ORUFI06G20950, ORUFI06G21760, ORUFI06G22140, ORUFI06G26100, ORUFI06G26910, ORUFI06G26980, ORUFI06G28130, ORUFI07G01230, ORUFI07G01420, ORUFI07G01720, ORUFI07G02310, ORUFI07G03240, ORUFI07G04440, ORUFI07G06060, ORUFI07G07730, ORUFI07G08850, ORUFI07G11310, ORUFI07G12590, ORUFI07G13250,
ORUFI07G13640, ORUFI07G14960, ORUFI07G15320, ORUFI07G17890, ORUFI07G17970, ORUFI07G18780, ORUFI07G20020, ORUFI07G22270, ORUFI07G24320, ORUFI07G25170, ORUFI07G26370, ORUFI07G27580, ORUFI07G27860, ORUFI08G08260, ORUFI08G10870, ORUFI08G15290, ORUFI08G16440, ORUFI08G18470, ORUFI08G18480, ORUFI08G19710, ORUFI08G20620, ORUFI08G21120, ORUFI08G24160, ORUFI08G24210, ORUFI08G24220,
ORUFI08G24280, ORUFI08G24850, ORUFI08G26210, ORUFI08G26420, ORUFI09G02020, ORUFI09G03860, ORUFI09G03900, ORUFI09G04810, ORUFI09G04840, ORUFI09G05010, ORUFI09G07270, ORUFI09G07950, ORUFI09G07960, ORUFI09G08560, ORUFI09G08660, ORUFI09G10690, ORUFI09G13840, ORUFI09G14050, ORUFI09G15220, ORUFI09G15710, ORUFI09G15720, ORUFI09G18690, ORUFI09G19050, ORUFI10G03230, ORUFI10G03410,
ORUFI10G03720, ORUFI10G04340, ORUFI10G06000, ORUFI10G07070, ORUFI10G08940, ORUFI10G09000, ORUFI10G12910, ORUFI10G13010, ORUFI10G17480, ORUFI10G18280, ORUFI10G18670, ORUFI10G19510, ORUFI10G20010, ORUFI10G20360, ORUFI11G00580, ORUFI11G04440, ORUFI11G04460, ORUFI11G07750, ORUFI11G08800, ORUFI11G12310, ORUFI11G12530, ORUFI11G12550, ORUFI11G14950, ORUFI11G15330, ORUFI11G18700,
ORUFI11G21130, ORUFI11G21840, ORUFI11G21880, ORUFI12G01720, ORUFI12G02920, ORUFI12G04740, ORUFI12G05330, ORUFI12G06860, ORUFI12G09360, ORUFI12G09750, ORUFI12G10240, ORUFI12G11150, ORUFI12G11320, ORUFI12G14780, ORUFI12G15740, ORUFI12G17740, ORUFI12G18510, ORUFI12G20810, ORUFI12G20850

Regulon: ORUFI01G05240 targets
